Organism: Eragrostis curvula
Source: MapMan bin assignment (PLAZA 5.0)

Genes assigned to this bin (8):
EJB05_05479, EJB05_12503, EJB05_13344, EJB05_21998, EJB05_25590, EJB05_25657, EJB05_52286, EJB05_52497

MapMan bin: Vesicle trafficking > endocytic trafficking > ESCRT-mediated sorting > ESCRT-III complex > component VPS2/CHMP2
Identifier: 22.4.1.3.3
Parent bin: Vesicle trafficking > endocytic trafficking > ESCRT-mediated sorting > ESCRT-III complex
